Lipid metabolism > fatty acid biosynthesis > fatty acid desaturation > electron supply
Brassica rapa, MapMan bin assignment (PLAZA 5.0)

Identifier: 5.1.7.1
Parent bin: Lipid metabolism > fatty acid biosynthesis > fatty acid desaturation
Child terms with annotated genes: Lipid metabolism > fatty acid biosynthesis > fatty acid desaturation > electron supply > NADH:cytochrome-b5 reductase (CBR1) (2); Lipid metabolism > fatty acid biosynthesis > fatty acid desaturation > electron supply > cytochrome electron shuttle hemoprotein (Cyt-b5) (12)

Lipid metabolism > fatty acid biosynthesis > fatty acid desaturation > electron supply > NADH:cytochrome-b5 reductase (CBR1) (2):
BraA02t05408Z, BraA03t10171Z

Lipid metabolism > fatty acid biosynthesis > fatty acid desaturation > electron supply > cytochrome electron shuttle hemoprotein (Cyt-b5) (12):
BraA02t06164Z, BraA03t10802Z, BraA03t10804Z, BraA03t11088Z, BraA04t18029Z, BraA04t18911Z, BraA05t19113Z, BraA05t20229Z, BraA06t26805Z, BraA09t36098Z, BraA09t39481Z, BraA10t43192Z
